IMP biosynthesis via de novo pathway in Phreatobacter aquaticus

Class: Purine metabolism. Proteins placed by automatic annotation (unreviewed entries).

Sub-pathway: IMP from 5-formamido-1-(5-phospho-D-ribosyl)imidazole-4-carboxamide
Step 1 of 1: IMP cyclohydrolase (EC 3.5.4.10); phosphoribosylaminoimidazolecarboxamide formyltransferase (EC 2.1.2.3). Genes: purH (E8L99_04715, A0A4D7QD44)
  IMP + H2O = 5-formamido-1-(5-phospho-D-ribosyl)imidazole-4-carboxamide [RHEA:18445]
  (6R)-10-formyltetrahydrofolate + 5-amino-1-(5-phospho-beta-D-ribosyl)imidazole-4-carboxamide = 5-formamido-1-(5-phospho-D-ribosyl)imidazole-4-carboxamide + (6S)-5,6,7,8-tetrahydrofolate [RHEA:22192]

Sub-pathway: N(1)-(5-phospho-D-ribosyl)glycinamide from 5-phospho-alpha-D-ribose 1-diphosphate
Step 1 of 2: amidophosphoribosyltransferase (EC 2.4.2.14). Genes: purF (E8L99_15105, A0A4D7QK41)
  5-phospho-beta-D-ribosylamine + L-glutamate + diphosphate = 5-phospho-alpha-D-ribose 1-diphosphate + L-glutamine + H2O [RHEA:14905]
Step 2 of 2: phosphoribosylamine--glycine ligase (EC 6.3.4.13). Genes: purD (E8L99_09750, A0A4D7QLH9)
  5-phospho-beta-D-ribosylamine + glycine + ATP = N(1)-(5-phospho-beta-D-ribosyl)glycinamide + ADP + phosphate + H(+) [RHEA:17453]

Sub-pathway: N(2)-formyl-N(1)-(5-phospho-D-ribosyl)glycinamide from N(1)-(5-phospho-D-ribosyl)glycinamide (10-formyl THF route)
Step 1 of 1: phosphoribosylglycinamide formyltransferase 1 (EC 2.1.2.2). Genes: purN (E8L99_15310, A0A4D7QK85)
  N(1)-(5-phospho-beta-D-ribosyl)glycinamide + (6R)-10-formyltetrahydrofolate = N(2)-formyl-N(1)-(5-phospho-beta-D-ribosyl)glycinamide + (6S)-5,6,7,8-tetrahydrofolate + H(+) [RHEA:15053]

Sub-pathway: 5-amino-1-(5-phospho-D-ribosyl)imidazole from N(2)-formyl-N(1)-(5-phospho-D-ribosyl)glycinamide
Step 1 of 2: phosphoribosylformylglycinamidine synthase (EC 6.3.5.3). Genes: purL (E8L99_20740, A0A4D7QQX6), purS (E8L99_20755, A0A4D7QR83)
  N(2)-formyl-N(1)-(5-phospho-beta-D-ribosyl)glycinamide + L-glutamine + ATP + H2O = 2-formamido-N(1)-(5-O-phospho-beta-D-ribosyl)acetamidine + L-glutamate + ADP + phosphate + H(+) [RHEA:17129]
Step 1 of 2: phosphoribosylformylglycinamidine synthase (EC 6.3.5.3); glutaminase (EC 3.5.1.2). Genes: purQ (E8L99_20750, A0A4D7QK69)
  N(2)-formyl-N(1)-(5-phospho-beta-D-ribosyl)glycinamide + L-glutamine + ATP + H2O = 2-formamido-N(1)-(5-O-phospho-beta-D-ribosyl)acetamidine + L-glutamate + ADP + phosphate + H(+) [RHEA:17129]
  L-glutamine + H2O = L-glutamate + NH4(+) [RHEA:15889]
Step 2 of 2: phosphoribosylformylglycinamidine cyclo-ligase (EC 6.3.3.1). Genes: purM (E8L99_15315, A0A4D7QSH5)
  2-formamido-N(1)-(5-O-phospho-beta-D-ribosyl)acetamidine + ATP = 5-amino-1-(5-phospho-beta-D-ribosyl)imidazole + ADP + phosphate + H(+) [RHEA:23032]

Sub-pathway: 5-amino-1-(5-phospho-D-ribosyl)imidazole-4-carboxylate from 5-amino-1-(5-phospho-D-ribosyl)imidazole (N5-CAIR route)
Step 1 of 2: 5-(carboxyamino)imidazole ribonucleotide synthase (EC 6.3.4.18). Genes: purK (E8L99_23275, A0A4D7QL66)
  5-amino-1-(5-phospho-beta-D-ribosyl)imidazole + hydrogencarbonate + ATP = 5-carboxyamino-1-(5-phospho-D-ribosyl)imidazole + ADP + phosphate + 2 H(+) [RHEA:19317]
Step 2 of 2: 5-(carboxyamino)imidazole ribonucleotide mutase (EC 5.4.99.18). Genes: purE (E8L99_23280, A0A4D7QPX4)
  5-carboxyamino-1-(5-phospho-D-ribosyl)imidazole + H(+) = 5-amino-1-(5-phospho-D-ribosyl)imidazole-4-carboxylate [RHEA:13193]

Sub-pathway: 5-amino-1-(5-phospho-D-ribosyl)imidazole-4-carboxamide from 5-amino-1-(5-phospho-D-ribosyl)imidazole-4-carboxylate
Step 1 of 2: phosphoribosylaminoimidazolesuccinocarboxamide synthase (EC 6.3.2.6). Genes: purC (E8L99_02465, A0A4D7QH65), purC (E8L99_20780, A0A4D7QRY9)
  5-amino-1-(5-phospho-D-ribosyl)imidazole-4-carboxylate + L-aspartate + ATP = (2S)-2-[5-amino-1-(5-phospho-beta-D-ribosyl)imidazole-4-carboxamido]succinate + ADP + phosphate + 2 H(+) [RHEA:22628]
Step 2 of 2: adenylosuccinate lyase (EC 4.3.2.2). Genes: E8L99_20690 (A0A4D7QSK6)
  N(6)-(1,2-dicarboxyethyl)-AMP = fumarate + AMP [RHEA:16853]
  (2S)-2-[5-amino-1-(5-phospho-beta-D-ribosyl)imidazole-4-carboxamido]succinate = 5-amino-1-(5-phospho-beta-D-ribosyl)imidazole-4-carboxamide + fumarate [RHEA:23920]

Sub-pathway: formate from 10-formyl-5,6,7,8-tetrahydrofolate
Step 1 of 1: formyltetrahydrofolate deformylase (EC 3.5.1.10). Genes: purU (E8L99_01325, A0A4D7QGD7)
  (6R)-10-formyltetrahydrofolate + H2O = (6S)-5,6,7,8-tetrahydrofolate + formate + H(+) [RHEA:19833]
